A KEGG organism pathway
Organism: Streptomyces parvulus (Prokaryotes > Bacteria > Actinomycetota > Streptomyces)
Projected from a reference pathway through KEGG orthologs, so not all of it need apply to this organism.

## Genes
* Spa2297_22425: Ku protein [K10979]
* Spa2297_30635: Ku protein [K10979]
* Spa2297_01950: ATP-dependent DNA ligase [K01971; EC 6.5.1.1]
* Spa2297_22420: ATP-dependent DNA ligase [K01971; EC 6.5.1.1]
* Spa2297_27050: ATP-dependent DNA ligase [K01971; EC 6.5.1.1]

This pathway is Non-homologous end-joining - Streptomyces parvulus.
KEGG pathway spav03450
Class: Genetic Information Processing > Replication and repair
